Organism: Zostera marina
Source: MapMan bin assignment (PLAZA 5.0)

Light (37):
Zosma05g18330, Zosma03g14830, Zosma03g17610, Zosma04g01310, Zosma03g07770, Zosma1368g00030, Zosma01g25580, Zosma03g15280, Zosma05g26740, Zosma01g37220, Zosma05g03100, Zosma189g00040, Zosma02g21400, Zosma04g17980, Zosma01g34150, Zosma05g03450, Zosma03g34070, Zosma06g06320, Zosma05g01940, Zosma03g03970, Zosma02g25390, Zosma05g07770, Zosma03g29530, Zosma05g29840, Zosma05g05840,
Zosma04g24220, Zosma04g02930, Zosma171g00120, Zosma06g21560, Zosma01g28680, Zosma03g28870, Zosma06g01870, Zosma05g22120, Zosma387g00010, Zosma171g00050, Zosma03g06020, Zosma05g04510

Symbiont (6):
Zosma04g02030, Zosma04g16190, Zosma06g06600, Zosma03g27970, Zosma06g24050, Zosma05g22960

Virus (16):
Zosma01g07130, Zosma01g09870, Zosma01g26760, Zosma01g26930, Zosma01g29610, Zosma01g30340, Zosma02g19780, Zosma03g24590, Zosma03g28180, Zosma03g29220, Zosma03g32120, Zosma03g35750, Zosma04g17180, Zosma05g24520, Zosma06g10880, Zosma06g19530

Multi-stress (1):
Zosma03g18510

Carbon dioxide (1):
Zosma03g36740

Gravity (11):
Zosma02g25540, Zosma06g06550, Zosma03g30300, Zosma04g04030, Zosma05g30680, Zosma01g19850, Zosma01g18230, Zosma03g01090, Zosma03g25450, Zosma05g30050, Zosma02g17170

Temperature (10):
Zosma01g22080 Zosma01g25620 Zosma01g35730 Zosma01g38160 Zosma02g25040 Zosma02g25390 Zosma03g21540 Zosma05g30980 Zosma06g02150 Zosma06g23440

Drought (2):
Zosma03g06830, Zosma03g27000

Salinity (10):
Zosma01g22480, Zosma13g00070, Zosma01g07720, Zosma01g25220, Zosma05g07440, Zosma06g26240, Zosma01g02820, Zosma02g21120, Zosma05g32420, Zosma04g20250

Toxic compounds (17):
Zosma03g10600 Zosma05g13130 Zosma03g10560 Zosma808g00010 Zosma06g25620 Zosma06g25050 Zosma05g29420 Zosma04g16570 Zosma02g06480 Zosma256g00010 Zosma15g00190 Zosma03g34800 Zosma06g14870 Zosma01g20010 Zosma01g24400 Zosma04g25730 Zosma837g00010

Pathogen (50):
Zosma01g04670, Zosma01g10900, Zosma01g24580, Zosma01g24840, Zosma01g24860, Zosma01g24880, Zosma01g27390, Zosma01g27420, Zosma01g27900, Zosma02g03110, Zosma02g03700, Zosma02g05860, Zosma02g07340, Zosma02g17770, Zosma02g24010, Zosma02g24040, Zosma03g00380, Zosma03g19950, Zosma03g20980, Zosma03g22490, Zosma03g26940, Zosma03g28710, Zosma03g30810, Zosma03g33250, Zosma04g05680,
Zosma04g19510, Zosma04g24990, Zosma05g02860, Zosma05g02870, Zosma05g02890, Zosma05g08960, Zosma05g09500, Zosma05g09570, Zosma05g12910, Zosma05g13010, Zosma05g13030, Zosma05g26180, Zosma05g30580, Zosma05g31900, Zosma05g32350, Zosma06g06490, Zosma06g09130, Zosma06g12380, Zosma06g15120, Zosma06g17370, Zosma06g25030, Zosma06g25170, Zosma06g28250, Zosma06g29290, Zosma191g00020

MapMan bin: External stimuli response
Identifier: 26
Child terms with annotated genes: External stimuli response > light (37); External stimuli response > symbiont (6); External stimuli response > virus (16); External stimuli response > multi-stress (1); External stimuli response > carbon dioxide (1); External stimuli response > gravity (11); External stimuli response > temperature (10); External stimuli response > drought (2); External stimuli response > salinity (10); External stimuli response > toxic compounds (17); External stimuli response > pathogen (50)
